A KEGG organism pathway
Organism: Flavobacterium commune (Prokaryotes > Bacteria > Bacteroidota > Flavobacterium)
The steps and any description are KEGG's general ones. This genome's genes are matched to them by orthology.

[Reaction sequence 1 (genes listed for only part of it)]
Step 1: GTP => 2,5-Diamino-6-(5-phospho-D-ribosylamino)pyrimidin-4(3H)-one. GTP + 4 H2O <=> Formate + 2,5-Diamino-6-(5-phospho-D-ribosylamino)pyrimidin-4(3H)-one + 2 Orthophosphate (R00425, EC 3.5.4.25). Catalysed by 3,4-dihydroxy 2-butanone 4-phosphate synthase / GTP cyclohydrolase II: BIW12_15820.
Step 2: 2,5-Diamino-6-(5-phospho-D-ribosylamino)pyrimidin-4(3H)-one => 5-Amino-6-(5'-phosphoribosylamino)uracil. 2,5-Diamino-6-(5-phospho-D-ribosylamino)pyrimidin-4(3H)-one + H2O <=> 5-Amino-6-(5'-phosphoribosylamino)uracil + Ammonia (R03459, EC 3.5.4.26). Catalysed by diaminohydroxyphosphoribosylaminopyrimidine deaminase / 5-amino-6-(5-phosphoribosylamino)uracil reductase: BIW12_11160.
Step 3: 5-Amino-6-(5'-phosphoribosylamino)uracil => 5-Amino-6-(5'-phospho-D-ribitylamino)uracil. 5-Amino-6-(5'-phospho-D-ribitylamino)uracil + NADP+ <=> 5-Amino-6-(5'-phosphoribosylamino)uracil + NADPH + H+ (R03458, EC 1.1.1.193). Catalysed by diaminohydroxyphosphoribosylaminopyrimidine deaminase / 5-amino-6-(5-phosphoribosylamino)uracil reductase: BIW12_11160.
Step 4: 5-Amino-6-(5'-phospho-D-ribitylamino)uracil => 5-Amino-6-(1-D-ribitylamino)uracil. Reaction R07280. No gene is listed for this step.
Step 5: New starting compound: D-Ribulose 5-phosphate => L-3,4-Dihydroxybutan-2-one 4-phosphate. D-Ribulose 5-phosphate <=> L-3,4-Dihydroxybutan-2-one 4-phosphate + Formate (R07281, EC 4.1.99.12). Catalysed by 3,4-dihydroxy 2-butanone 4-phosphate synthase / GTP cyclohydrolase II: BIW12_15820.
Step 6: 5-Amino-6-(1-D-ribitylamino)uracil + L-3,4-Dihydroxybutan-2-one 4-phosphate => 6,7-Dimethyl-8-(D-ribityl)lumazine. 5-Amino-6-(1-D-ribitylamino)uracil + L-3,4-Dihydroxybutan-2-one 4-phosphate <=> 6,7-Dimethyl-8-(D-ribityl)lumazine + 2 H2O + Orthophosphate (R04457, EC 2.5.1.78). Catalysed by 6,7-dimethyl-8-ribityllumazine synthase: BIW12_11790.
Step 7: 6,7-Dimethyl-8-(D-ribityl)lumazine => Riboflavin. 2 6,7-Dimethyl-8-(D-ribityl)lumazine <=> Riboflavin + 5-Amino-6-(1-D-ribitylamino)uracil (R00066, EC 2.5.1.9). Catalysed by riboflavin synthase: BIW12_07610.
Step 8: Riboflavin => FMN. ATP + Riboflavin <=> ADP + FMN (R00549, EC 2.7.1.26). Catalysed by riboflavin kinase / FMN adenylyltransferase: BIW12_05425.
Step 9: FMN => FAD. ATP + FMN <=> Diphosphate + FAD (R00161, EC 2.7.7.2). Catalysed by riboflavin kinase / FMN adenylyltransferase: BIW12_05425.

Name of this pathway: Riboflavin metabolism - Flavobacterium commune
KEGG pathway fcm00740
Class: Metabolism > Metabolism of cofactors and vitamins
